Pathway: RNA polymerase - Malassezia restricta
KEGG pathway mrt03020
Organism: Malassezia restricta (Eukaryotes > Fungi > Basidiomycetes > Malasseziomycetes)
Genes are placed on KEGG's reference pathway by orthology. The organism may not use every step.
Class: Genetic Information Processing > Transcription

Genes
* MRET_2584: DNA-directed RNA polymerase II subunit RPB2 [K03010; EC 2.7.7.6]
* MRET_3369: DNA-directed RNA polymerase II subunit RPB1 [K03006; EC 2.7.7.6]
* MRET_0199: DNA-directed RNA polymerase II subunit RPB3 [K03011]
* MRET_3207: DNA-directed RNA polymerase II subunit RPB11 [K03008]
* MRET_1500: DNA-directed RNA polymerase II subunit RPB4 [K03012]
* MRET_3441: DNA-directed RNA polymerase II subunit RPB7 [K03015]
* MRET_1553: DNA-directed RNA polymerase II subunit RPB9 [K03017]
* MRET_3178: DNA-directed RNA polymerase III subunit RPC2 [K03021; EC 2.7.7.6]
* MRET_3601: DNA-directed RNA polymerase III subunit RPC1 [K03018; EC 2.7.7.6]
* MRET_2987: DNA-directed RNA polymerases I and III subunit RPAC2 [K03020]
* MRET_3298: DNA-directed RNA polymerases I and III subunit RPAC1 [K03027]
* MRET_1671: DNA-directed RNA polymerase III subunit RPC3 [K03023]
* MRET_2512: DNA-directed RNA polymerase III subunit RPC4 [K03026]
* MRET_1240: DNA-directed RNA polymerase III subunit RPC5 [K14721]
* MRET_0705: DNA-directed RNA polymerase III subunit RPC6 [K03025]
* MRET_2677: DNA-directed RNA polymerase III subunit RPC7 [K03024]
* MRET_0553: DNA-directed RNA polymerase III subunit RPC8 [K03022]
* MRET_1060: RNA polymerase Rpb4 [K25304]
* MRET_4381: DNA-directed RNA polymerase III subunit RPC11 [K03019]
* MRET_2800: DNA-directed RNA polymerase I subunit RPA1 [K02999; EC 2.7.7.6]
* MRET_3740: DNA-directed RNA polymerase I subunit RPA12 [K03000]
* MRET_3577: DNA-directed RNA polymerase I subunit RPA43 [K03004]
* MRET_1832: DNA-directed RNA polymerase I subunit RPA49 [K03005]
* MRET_1660: DNA-directed RNA polymerases I, II, and III subunit RPABC1 [K03013]
* MRET_1456: DNA-directed RNA polymerases I, II, and III subunit RPABC2 [K03014]
* MRET_2426: DNA-directed RNA polymerases I, II, and III subunit RPABC3 [K03016]
* MRET_3644: DNA-directed RNA polymerases I, II, and III subunit RPABC4 [K03009]
* MRET_0736: DNA-directed RNA polymerases I, II, and III subunit RPABC5 [K03007]
